EMBL GEMs Micromonospora purpureochromogenes DSM 43821: Purine and Pyrimidine Biosynthesis
Organism: Micromonospora purpureochromogenes DSM 43821
22 reactions and 25 genes.
The model file names no subsystems; reactions are grouped by the subsystem or pathway that their identifiers have in BiGG, VMH, KEGG or MetaCyc, so a group may be only a fragment of its pathway.

reaction | equation | compartment | EC | gene rule | PMID
Adenylosuccinate synthase | L-Aspartate + GTP + IMP => N6-(1,2-Dicarboxyethyl)-AMP + GDP + 2 H+ + Phosphate | cytosol | 6.3.4.4 | WP_088959488.1 or WP_088959497.1 | -
Adenylsuccinate lyase | N6-(1,2-Dicarboxyethyl)-AMP <=> AMP + Fumarate | cytosol | 4.3.2.2 | WP_088959476.1 | -
Adenylosuccinate lyase | (S)-2-[5-Amino-1-(5-phospho-D-ribosyl)imidazole-4-carboxamido]succinate <=> 5-Amino-1-(5-Phospho-D-ribosyl)imidazole-4-carboxamide + Fumarate | cytosol | 4.3.2.2 | WP_088959476.1 | -
Phosphoribosylaminoimidazolecarboxamide formyltransferase | 10-Formyltetrahydrofolate + 5-Amino-1-(5-Phospho-D-ribosyl)imidazole-4-carboxamide <=> 5-Formamido-1-(5-phospho-D-ribosyl)imidazole-4-carboxamide + 5,6,7,8-Tetrahydrofolate | cytosol | 2.1.2.3 | WP_088960360.1 | -
IMP cyclohydrolase | H2O + IMP <=> 5-Formamido-1-(5-phospho-D-ribosyl)imidazole-4-carboxamide | cytosol | 3.5.4.10 | WP_088960360.1 | -
Phosphoribosylglycinamide formyltransferase | 10-Formyltetrahydrofolate + N1-(5-Phospho-D-ribosyl)glycinamide <=> N2-Formyl-N1-(5-phospho-D-ribosyl)glycinamide + H+ + 5,6,7,8-Tetrahydrofolate | cytosol | 2.1.2.2 | WP_088960359.1 | -
Phosphoribosylformylglycinamidine synthase | ATP + N2-Formyl-N1-(5-phospho-D-ribosyl)glycinamide + L-Glutamine + H2O => ADP + 2-(Formamido)-N1-(5-phospho-D-ribosyl)acetamidine + L-Glutamate + H+ + Phosphate | cytosol | 6.3.5.3 | WP_088959472.1 and WP_088959473.1 | -
Phosphoribosylaminoimidazole synthase | ATP + 2-(Formamido)-N1-(5-phospho-D-ribosyl)acetamidine => ADP + 5-amino-1-(5-phospho-D-ribosyl)imidazole + 2 H+ + Phosphate | cytosol | 6.3.3.1 | WP_088959468.1 | -
Aspartate carbamoyltransferase | L-Aspartate + Carbamoyl phosphate => N-Carbamoyl-L-aspartate + H+ + Phosphate | cytosol | 2.1.3.2 | WP_088962729.1 | -
Dihydroorotase | (S)-Dihydroorotate + H2O <=> N-Carbamoyl-L-aspartate + H+ | cytosol | 3.5.2.3 | WP_088962728.1 | -
CTP synthase (glutamine) | ATP + L-Glutamine + H2O + UTP => ADP + CTP + L-Glutamate + 2 H+ + Phosphate | cytosol | 6.3.4.2 | WP_088962652.1 | -
Dihydoorotic acid dehydrogenase (quinone8) | (S)-Dihydroorotate + Ubiquinone-8 => Orotate + Ubiquinol-8 | cytosol | - | WP_088962725.1 | -
Orotate phosphoribosyltransferase | Orotidine 5'-phosphate + Diphosphate <=> Orotate + 5-Phospho-alpha-D-ribose 1-diphosphate | cytosol | 2.4.2.10 | WP_088959511.1 | -
Glutamine phosphoribosyldiphosphate amidotransferase | L-Glutamine + H2O + 5-Phospho-alpha-D-ribose 1-diphosphate => L-Glutamate + Diphosphate + 5-Phospho-beta-D-ribosylamine | cytosol | 2.4.2.14 | WP_088959469.1 or WP_088961142.1 | -
Phosphoribosylglycinamide synthase | ATP + Glycine + 5-Phospho-beta-D-ribosylamine <=> ADP + N1-(5-Phospho-D-ribosyl)glycinamide + H+ + Phosphate | cytosol | 6.3.4.13 | WP_088959496.1 | -
Dihydroorotic acid (menaquinone-8) | (S)-Dihydroorotate + Menaquinone 8 => Menaquinol 8 + Orotate | cytosol | - | WP_088962725.1 | -
Dihydoorotic acid dehydrogenase  irreversible | (S)-Dihydroorotate + O2 => Hydrogen peroxide + Orotate | cytosol | 1.3.99.11 | WP_088962725.1 | -
IMP dehydrogenase | H2O + IMP + NAD+ => H+ + NADH + Xanthosine 5'-phosphate | cytosol | 1.1.1.205 | WP_088960657.1 or WP_088962488.1 or (WP_088960330.1 and WP_088960331.1 and WP_088963998.1) | -
GMP synthase | ATP + Ammonium + Xanthosine 5'-phosphate => AMP + GMP + 2 H+ + Diphosphate | cytosol | 6.3.5.2 | WP_088960988.1 | -
GMP synthase | ATP + L-Glutamine + H2O + Xanthosine 5'-phosphate => AMP + L-Glutamate + GMP + 2 H+ + Diphosphate | cytosol | 6.3.5.2 | WP_088960335.1 or WP_088960988.1 | -
Orotidine-5'-phosphate decarboxylase | H+ + Orotidine 5'-phosphate => CO2 + UMP | cytosol | 4.1.1.23 | WP_088962723.1 | -
Phosphoribosylaminoimidazolesuccinocarboxamide synthase | 5-amino-1-(5-phospho-D-ribosyl)imidazole-4-carboxylate + L-Aspartate + ATP => (S)-2-[5-Amino-1-(5-phospho-D-ribosyl)imidazole-4-carboxamido]succinate + ADP + H+ + Phosphate | cytosol | 6.3.2.6 | WP_088960460.1 | -